# RNA biosynthesis > RNA polymerase II-dependent transcription > transcription co-activation > MEDIATOR complex > tail module > component MED3/MED27

Organism: Lactuca sativa
Source: MapMan bin assignment (PLAZA 5.0)

Genes assigned to this bin (1):
- Lsat_1_v5_gn_4_22820

Identifier: 15.3.4.4.3.2
Parent bin: RNA biosynthesis > RNA polymerase II-dependent transcription > transcription co-activation > MEDIATOR complex > tail module
